Protein degradation > peptidase families > metallopeptidase activities > FtsH endopeptidase activities > FtsH plastidial protease complexes > FtsH7/9 component
Ostreococcus lucimarinus, MapMan bin assignment (Mercator4 X4, Ensembl Plants 39)

Identifier: 19.5.5.8.2.2
Parent bin: Protein degradation > peptidase families > metallopeptidase activities > FtsH endopeptidase activities > FtsH plastidial protease complexes

Genes assigned to this bin (1):
- FtsH9 (AAA-metalloprotease FtsH, chloroplast precursor)
